P2rx1
Organism: Mus musculus (translated from human by orthology)
Identifier: P51576
Protein name: P2X purinoceptor 1

Regulation collected from pathway and interaction resources:
- Sp1 induces transcription of P2rx1 [ExTRI, NTNU.Curated; PMID 16529657]